L-threonine biosynthesis in Paecilomyces variotii

Class: Amino-acid biosynthesis. Proteins placed by automatic annotation (unreviewed entries).

Sub-pathway: L-threonine from L-aspartate
Step 3 of 5: homoserine dehydrogenase (EC 1.1.1.3). Genes: C8Q69DRAFT_249172 (A0A443HXE4)
  L-homoserine + NADP(+) = L-aspartate 4-semialdehyde + NADPH + H(+) [RHEA:15761]
Step 4 of 5: homoserine kinase (EC 2.7.1.39). Genes: C8Q69DRAFT_447695 (A0A443HL35)
  L-homoserine + ATP = O-phospho-L-homoserine + ADP + H(+) [RHEA:13985]
